Protein modification > phosphorylation > protein kinase (VPS15)
Musa acuminata, MapMan bin assignment (PLAZA 5.0)

Identifier: 18.4.18
Parent bin: Protein modification > phosphorylation

Genes assigned to this bin (1):
- Ma05_g04270
